Phosphatidylinositol signaling system in Eremothecium sinecaudum (part 1 of 2)
Subsystem of ecModel_batch (Yeast-Species-GEMs, ec_Eremothecium_sinecaudum_GEM), a genome-scale metabolic model of Eremothecium sinecaudum. It holds 226 reactions and 20 genes.

- 1D-myo-inositol 1-phosphate + H2O -> myo-inositol + phosphate in the cytoplasm. myo-inositol 1-phosphatase (EC 3.1.3.25), encoded by INM1 [YHR046C].
- 1-phosphatidyl-1D-myo-inositol (1-16:0, 2-16:1) + ATP -> H+ + ADP + 1-phosphatidyl-1D-myo-inositol 4-phosphate (1-16:0, 2-16:1) in the vacuolar membrane. phosphatidylinositol 4-kinase (1-16:0, 2-16:1), vacuolar membrane (EC 2.7.1.67), encoded by LSB6 [A0A109UXH5_9SACH].
- ATP + 1-phosphatidyl-1D-myo-inositol (1-16:1, 2-16:1) -> H+ + ADP + 1-phosphatidyl-1D-myo-inositol 4-phosphate (1-16:1, 2-16:1) in the vacuolar membrane. phosphatidylinositol 4-kinase (1-16:1, 2-16:1), vacuolar membrane (EC 2.7.1.67), encoded by LSB6 [A0A109UXH5_9SACH].
- ATP + 1-phosphatidyl-1D-myo-inositol (1-18:0, 2-16:1) -> H+ + ADP + 1-phosphatidyl-1D-myo-inositol 4-phosphate (1-18:0, 2-16:1) in the vacuolar membrane. phosphatidylinositol 4-kinase (1-18:0, 2-16:1), vacuolar membrane (EC 2.7.1.67), encoded by LSB6 [A0A109UXH5_9SACH].
- ATP + 1-phosphatidyl-1D-myo-inositol (1-18:1, 2-16:1) -> H+ + ADP + 1-phosphatidyl-1D-myo-inositol 4-phosphate (1-18:1, 2-16:1) in the vacuolar membrane. phosphatidylinositol 4-kinase (1-18:1, 2-16:1), vacuolar membrane (EC 2.7.1.67), encoded by LSB6 [A0A109UXH5_9SACH].
- ATP + 1-phosphatidyl-1D-myo-inositol (1-16:0, 2-18:1) -> H+ + ADP + 1-phosphatidyl-1D-myo-inositol 4-phosphate (1-16:0, 2-18:1) in the vacuolar membrane. phosphatidylinositol 4-kinase (1-16:0, 2-18:1), vacuolar membrane (EC 2.7.1.67), encoded by LSB6 [A0A109UXH5_9SACH].
- ATP + 1-phosphatidyl-1D-myo-inositol (1-16:1, 2-18:1) -> H+ + ADP + 1-phosphatidyl-1D-myo-inositol 4-phosphate (1-16:1, 2-18:1) in the vacuolar membrane. phosphatidylinositol 4-kinase (1-16:1, 2-18:1), vacuolar membrane (EC 2.7.1.67), encoded by LSB6 [A0A109UXH5_9SACH].
- ATP + 1-phosphatidyl-1D-myo-inositol (1-18:0, 2-18:1) -> H+ + ADP + 1-phosphatidyl-1D-myo-inositol 4-phosphate (1-18:0, 2-18:1) in the vacuolar membrane. phosphatidylinositol 4-kinase (1-18:0, 2-18:1), vacuolar membrane (EC 2.7.1.67), encoded by LSB6 [A0A109UXH5_9SACH].
- ATP + 1-phosphatidyl-1D-myo-inositol (1-18:1, 2-18:1) -> H+ + ADP + 1-phosphatidyl-1D-myo-inositol 4-phosphate (1-18:1, 2-18:1) in the vacuolar membrane. phosphatidylinositol 4-kinase (1-18:1, 2-18:1), vacuolar membrane (EC 2.7.1.67), encoded by LSB6 [A0A109UXH5_9SACH].
- ATP + 1-phosphatidyl-1D-myo-inositol (1-16:0, 2-16:1) -> ADP + H+ + 1-phosphatidyl-1D-myo-inositol 4-phosphate (1-16:0, 2-16:1) in the nucleus. phosphatidylinositol 4-kinase (1-16:0, 2-16:1), nucleus (EC 2.7.1.67), encoded by PIK1 [A0A120K1N1_9SACH].
- ATP + 1-phosphatidyl-1D-myo-inositol 4-phosphate (1-16:0, 2-16:1) -> ADP + H+ + 1-phosphatidyl-1D-myo-inositol 4,5-bisphosphate (1-16:0, 2-16:1) in the nucleus. PI 4-P 5-kinase (1-16:0, 2-16:1), nucleus (EC 2.7.1.68), encoded by MSS4 [A0A109UXP8_9SACH].
- H2O [nucleus] + 1-phosphatidyl-1D-myo-inositol 4,5-bisphosphate (1-16:0, 2-16:1) [nucleus] + 3.2023e-07 prot_A0A0X8HRL3 [cytoplasm] -> 1D-myo-inositol 1,4,5-trisphosphate [nucleus] + H+ [nucleus] + diglyceride (1-16:0, 2-16:1) [nucleus]. PI 4,5-P2 phospholipase C (1-16:0, 2-16:1), nucleus (No1), encoded by PLC1 [A0A0X8HRL3_9SACH].
- ATP + 1-phosphatidyl-1D-myo-inositol (1-16:1, 2-16:1) -> ADP + H+ + 1-phosphatidyl-1D-myo-inositol 4-phosphate (1-16:1, 2-16:1) in the nucleus. phosphatidylinositol 4-kinase (1-16:1, 2-16:1), nucleus (EC 2.7.1.67), encoded by PIK1 [A0A120K1N1_9SACH].
- ATP + 1-phosphatidyl-1D-myo-inositol 4-phosphate (1-16:1, 2-16:1) -> ADP + H+ + 1-phosphatidyl-1D-myo-inositol 4,5-bisphosphate (1-16:1, 2-16:1) in the nucleus. PI 4-P 5-kinase (1-16:1, 2-16:1), nucleus (EC 2.7.1.68), encoded by MSS4 [A0A109UXP8_9SACH].
- H2O [nucleus] + 1-phosphatidyl-1D-myo-inositol 4,5-bisphosphate (1-16:1, 2-16:1) [nucleus] + 3.2023e-07 prot_A0A0X8HRL3 [cytoplasm] -> 1D-myo-inositol 1,4,5-trisphosphate [nucleus] + H+ [nucleus] + diglyceride (1-16:1, 2-16:1) [nucleus]. PI 4,5-P2 phospholipase C (1-16:1, 2-16:1), nucleus (No1), encoded by PLC1 [A0A0X8HRL3_9SACH].
- ATP + 1-phosphatidyl-1D-myo-inositol (1-18:0, 2-16:1) -> ADP + H+ + 1-phosphatidyl-1D-myo-inositol 4-phosphate (1-18:0, 2-16:1) in the nucleus. phosphatidylinositol 4-kinase (1-18:0, 2-16:1), nucleus (EC 2.7.1.67), encoded by PIK1 [A0A120K1N1_9SACH].
- ATP + 1-phosphatidyl-1D-myo-inositol 4-phosphate (1-18:0, 2-16:1) -> ADP + H+ + 1-phosphatidyl-1D-myo-inositol 4,5-bisphosphate (1-18:0, 2-16:1) in the nucleus. PI 4-P 5-kinase (1-18:0, 2-16:1), nucleus (EC 2.7.1.68), encoded by MSS4 [A0A109UXP8_9SACH].
- H2O [nucleus] + 1-phosphatidyl-1D-myo-inositol 4,5-bisphosphate (1-18:0, 2-16:1) [nucleus] + 3.2023e-07 prot_A0A0X8HRL3 [cytoplasm] -> 1D-myo-inositol 1,4,5-trisphosphate [nucleus] + H+ [nucleus] + diglyceride (1-18:0, 2-16:1) [nucleus]. PI 4,5-P2 phospholipase C (1-18:0, 2-16:1), nucleus (No1), encoded by PLC1 [A0A0X8HRL3_9SACH].
- ATP + 1-phosphatidyl-1D-myo-inositol (1-18:1, 2-16:1) -> ADP + H+ + 1-phosphatidyl-1D-myo-inositol 4-phosphate (1-18:1, 2-16:1) in the nucleus. phosphatidylinositol 4-kinase (1-18:1, 2-16:1), nucleus (EC 2.7.1.67), encoded by PIK1 [A0A120K1N1_9SACH].
- ATP + 1-phosphatidyl-1D-myo-inositol 4-phosphate (1-18:1, 2-16:1) -> ADP + H+ + 1-phosphatidyl-1D-myo-inositol 4,5-bisphosphate (1-18:1, 2-16:1) in the nucleus. PI 4-P 5-kinase (1-18:1, 2-16:1), nucleus (EC 2.7.1.68), encoded by MSS4 [A0A109UXP8_9SACH].
- H2O [nucleus] + 1-phosphatidyl-1D-myo-inositol 4,5-bisphosphate (1-18:1, 2-16:1) [nucleus] + 3.2023e-07 prot_A0A0X8HRL3 [cytoplasm] -> 1D-myo-inositol 1,4,5-trisphosphate [nucleus] + H+ [nucleus] + diglyceride (1-18:1, 2-16:1) [nucleus]. PI 4,5-P2 phospholipase C (1-18:1, 2-16:1), nucleus (No1), encoded by PLC1 [A0A0X8HRL3_9SACH].
- ATP + 1-phosphatidyl-1D-myo-inositol (1-16:0, 2-18:1) -> ADP + H+ + 1-phosphatidyl-1D-myo-inositol 4-phosphate (1-16:0, 2-18:1) in the nucleus. phosphatidylinositol 4-kinase (1-16:0, 2-18:1), nucleus (EC 2.7.1.67), encoded by PIK1 [A0A120K1N1_9SACH].
- ATP + 1-phosphatidyl-1D-myo-inositol 4-phosphate (1-16:0, 2-18:1) -> ADP + H+ + 1-phosphatidyl-1D-myo-inositol 4,5-bisphosphate (1-16:0, 2-18:1) in the nucleus. PI 4-P 5-kinase (1-16:0, 2-18:1), nucleus (EC 2.7.1.68), encoded by MSS4 [A0A109UXP8_9SACH].
- H2O [nucleus] + 1-phosphatidyl-1D-myo-inositol 4,5-bisphosphate (1-16:0, 2-18:1) [nucleus] + 3.2023e-07 prot_A0A0X8HRL3 [cytoplasm] -> 1D-myo-inositol 1,4,5-trisphosphate [nucleus] + H+ [nucleus] + diglyceride (1-16:0, 2-18:1) [nucleus]. PI 4,5-P2 phospholipase C (1-16:0, 2-18:1), nucleus (No1), encoded by PLC1 [A0A0X8HRL3_9SACH].
- ATP + 1-phosphatidyl-1D-myo-inositol (1-16:1, 2-18:1) -> ADP + H+ + 1-phosphatidyl-1D-myo-inositol 4-phosphate (1-16:1, 2-18:1) in the nucleus. phosphatidylinositol 4-kinase (1-16:1, 2-18:1), nucleus (EC 2.7.1.67), encoded by PIK1 [A0A120K1N1_9SACH].
- ATP + 1-phosphatidyl-1D-myo-inositol 4-phosphate (1-16:1, 2-18:1) -> ADP + H+ + 1-phosphatidyl-1D-myo-inositol 4,5-bisphosphate (1-16:1, 2-18:1) in the nucleus. PI 4-P 5-kinase (1-16:1, 2-18:1), nucleus (EC 2.7.1.68), encoded by MSS4 [A0A109UXP8_9SACH].
- H2O [nucleus] + 1-phosphatidyl-1D-myo-inositol 4,5-bisphosphate (1-16:1, 2-18:1) [nucleus] + 3.2023e-07 prot_A0A0X8HRL3 [cytoplasm] -> 1D-myo-inositol 1,4,5-trisphosphate [nucleus] + H+ [nucleus] + diglyceride (1-16:1, 2-18:1) [nucleus]. PI 4,5-P2 phospholipase C (1-16:1, 2-18:1), nucleus (No1), encoded by PLC1 [A0A0X8HRL3_9SACH].
- ATP + 1-phosphatidyl-1D-myo-inositol (1-18:0, 2-18:1) -> ADP + H+ + 1-phosphatidyl-1D-myo-inositol 4-phosphate (1-18:0, 2-18:1) in the nucleus. phosphatidylinositol 4-kinase (1-18:0, 2-18:1), nucleus (EC 2.7.1.67), encoded by PIK1 [A0A120K1N1_9SACH].
- ATP + 1-phosphatidyl-1D-myo-inositol 4-phosphate (1-18:0, 2-18:1) -> ADP + H+ + 1-phosphatidyl-1D-myo-inositol 4,5-bisphosphate (1-18:0, 2-18:1) in the nucleus. PI 4-P 5-kinase (1-18:0, 2-18:1), nucleus (EC 2.7.1.68), encoded by MSS4 [A0A109UXP8_9SACH].
- H2O [nucleus] + 1-phosphatidyl-1D-myo-inositol 4,5-bisphosphate (1-18:0, 2-18:1) [nucleus] + 3.2023e-07 prot_A0A0X8HRL3 [cytoplasm] -> 1D-myo-inositol 1,4,5-trisphosphate [nucleus] + H+ [nucleus] + diglyceride (1-18:0, 2-18:1) [nucleus]. PI 4,5-P2 phospholipase C (1-18:0, 2-18:1), nucleus (No1), encoded by PLC1 [A0A0X8HRL3_9SACH].
- ATP + 1-phosphatidyl-1D-myo-inositol (1-18:1, 2-18:1) -> ADP + H+ + 1-phosphatidyl-1D-myo-inositol 4-phosphate (1-18:1, 2-18:1) in the nucleus. phosphatidylinositol 4-kinase (1-18:1, 2-18:1), nucleus (EC 2.7.1.67), encoded by PIK1 [A0A120K1N1_9SACH].
- ATP + 1-phosphatidyl-1D-myo-inositol 4-phosphate (1-18:1, 2-18:1) -> ADP + H+ + 1-phosphatidyl-1D-myo-inositol 4,5-bisphosphate (1-18:1, 2-18:1) in the nucleus. PI 4-P 5-kinase (1-18:1, 2-18:1), nucleus (EC 2.7.1.68), encoded by MSS4 [A0A109UXP8_9SACH].
- H2O [nucleus] + 1-phosphatidyl-1D-myo-inositol 4,5-bisphosphate (1-18:1, 2-18:1) [nucleus] + 3.2023e-07 prot_A0A0X8HRL3 [cytoplasm] -> 1D-myo-inositol 1,4,5-trisphosphate [nucleus] + H+ [nucleus] + diglyceride (1-18:1, 2-18:1) [nucleus]. PI 4,5-P2 phospholipase C (1-18:1, 2-18:1), nucleus (No1), encoded by PLC1 [A0A0X8HRL3_9SACH].
- 1-phosphatidyl-1D-myo-inositol (1-16:0, 2-16:1) + ATP -> H+ + ADP + 1-phosphatidyl-1D-myo-inositol 3-phosphate (1-16:0, 2-16:1) in the vacuolar membrane. phosphatidylinositol 3-kinase (1-16:0, 2-16:1), vacuolar membrane (EC 2.7.1.137, 2.7.11.1), encoded by VPS15 [A0A125RDW2_9SACH] and VPS34 [A0A0X8HTC5_9SACH].
- ATP + 1-phosphatidyl-1D-myo-inositol 3-phosphate (1-16:0, 2-16:1) -> H+ + ADP + 1-phosphatidyl-1D-myo-inositol 3,5-bisphosphate (1-16:0, 2-16:1) in the vacuolar membrane. PI 3-P 5-kinase (1-16:0, 2-16:1), vacuolar membrane (EC 2.7.1.150), encoded by FAB1 [A0A109V082_9SACH].
- ATP + 1-phosphatidyl-1D-myo-inositol (1-16:1, 2-16:1) -> H+ + ADP + 1-phosphatidyl-1D-myo-inositol 3-phosphate (1-16:1, 2-16:1) in the vacuolar membrane. phosphatidylinositol 3-kinase (1-16:1, 2-16:1), vacuolar membrane (EC 2.7.1.137, 2.7.11.1), encoded by VPS15 [A0A125RDW2_9SACH] and VPS34 [A0A0X8HTC5_9SACH].
- ATP + 1-phosphatidyl-1D-myo-inositol 3-phosphate (1-16:1, 2-16:1) -> H+ + ADP + 1-phosphatidyl-1D-myo-inositol 3,5-bisphosphate (1-16:1, 2-16:1) in the vacuolar membrane. PI 3-P 5-kinase (1-16:1, 2-16:1), vacuolar membrane (EC 2.7.1.150), encoded by FAB1 [A0A109V082_9SACH].
- ATP + 1-phosphatidyl-1D-myo-inositol (1-18:0, 2-16:1) -> H+ + ADP + 1-phosphatidyl-1D-myo-inositol 3-phosphate (1-18:0, 2-16:1) in the vacuolar membrane. phosphatidylinositol 3-kinase (1-18:0, 2-16:1), vacuolar membrane (EC 2.7.1.137, 2.7.11.1), encoded by VPS15 [A0A125RDW2_9SACH] and VPS34 [A0A0X8HTC5_9SACH].
- ATP + 1-phosphatidyl-1D-myo-inositol 3-phosphate (1-18:0, 2-16:1) -> H+ + ADP + 1-phosphatidyl-1D-myo-inositol 3,5-bisphosphate (1-18:0, 2-16:1) in the vacuolar membrane. PI 3-P 5-kinase (1-18:0, 2-16:1), vacuolar membrane (EC 2.7.1.150), encoded by FAB1 [A0A109V082_9SACH].
- ATP + 1-phosphatidyl-1D-myo-inositol (1-18:1, 2-16:1) -> H+ + ADP + 1-phosphatidyl-1D-myo-inositol 3-phosphate (1-18:1, 2-16:1) in the vacuolar membrane. phosphatidylinositol 3-kinase (1-18:1, 2-16:1), vacuolar membrane (EC 2.7.1.137, 2.7.11.1), encoded by VPS15 [A0A125RDW2_9SACH] and VPS34 [A0A0X8HTC5_9SACH].
- ATP + 1-phosphatidyl-1D-myo-inositol 3-phosphate (1-18:1, 2-16:1) -> H+ + ADP + 1-phosphatidyl-1D-myo-inositol 3,5-bisphosphate (1-18:1, 2-16:1) in the vacuolar membrane. PI 3-P 5-kinase (1-18:1, 2-16:1), vacuolar membrane (EC 2.7.1.150), encoded by FAB1 [A0A109V082_9SACH].
- ATP + 1-phosphatidyl-1D-myo-inositol (1-16:0, 2-18:1) -> H+ + ADP + 1-phosphatidyl-1D-myo-inositol 3-phosphate (1-16:0, 2-18:1) in the vacuolar membrane. phosphatidylinositol 3-kinase (1-16:0, 2-18:1), vacuolar membrane (EC 2.7.1.137, 2.7.11.1), encoded by VPS15 [A0A125RDW2_9SACH] and VPS34 [A0A0X8HTC5_9SACH].
- ATP + 1-phosphatidyl-1D-myo-inositol 3-phosphate (1-16:0, 2-18:1) -> H+ + ADP + 1-phosphatidyl-1D-myo-inositol 3,5-bisphosphate (1-16:0, 2-18:1) in the vacuolar membrane. PI 3-P 5-kinase (1-16:0, 2-18:1), vacuolar membrane (EC 2.7.1.150), encoded by FAB1 [A0A109V082_9SACH].
- ATP + 1-phosphatidyl-1D-myo-inositol (1-16:1, 2-18:1) -> H+ + ADP + 1-phosphatidyl-1D-myo-inositol 3-phosphate (1-16:1, 2-18:1) in the vacuolar membrane. phosphatidylinositol 3-kinase (1-16:1, 2-18:1), vacuolar membrane (EC 2.7.1.137, 2.7.11.1), encoded by VPS15 [A0A125RDW2_9SACH] and VPS34 [A0A0X8HTC5_9SACH].
- ATP + 1-phosphatidyl-1D-myo-inositol 3-phosphate (1-16:1, 2-18:1) -> H+ + ADP + 1-phosphatidyl-1D-myo-inositol 3,5-bisphosphate (1-16:1, 2-18:1) in the vacuolar membrane. PI 3-P 5-kinase (1-16:1, 2-18:1), vacuolar membrane (EC 2.7.1.150), encoded by FAB1 [A0A109V082_9SACH].
- ATP + 1-phosphatidyl-1D-myo-inositol (1-18:0, 2-18:1) -> H+ + ADP + 1-phosphatidyl-1D-myo-inositol 3-phosphate (1-18:0, 2-18:1) in the vacuolar membrane. phosphatidylinositol 3-kinase (1-18:0, 2-18:1), vacuolar membrane (EC 2.7.1.137, 2.7.11.1), encoded by VPS15 [A0A125RDW2_9SACH] and VPS34 [A0A0X8HTC5_9SACH].
- ATP + 1-phosphatidyl-1D-myo-inositol 3-phosphate (1-18:0, 2-18:1) -> H+ + ADP + 1-phosphatidyl-1D-myo-inositol 3,5-bisphosphate (1-18:0, 2-18:1) in the vacuolar membrane. PI 3-P 5-kinase (1-18:0, 2-18:1), vacuolar membrane (EC 2.7.1.150), encoded by FAB1 [A0A109V082_9SACH].
- ATP + 1-phosphatidyl-1D-myo-inositol (1-18:1, 2-18:1) -> H+ + ADP + 1-phosphatidyl-1D-myo-inositol 3-phosphate (1-18:1, 2-18:1) in the vacuolar membrane. phosphatidylinositol 3-kinase (1-18:1, 2-18:1), vacuolar membrane (EC 2.7.1.137, 2.7.11.1), encoded by VPS15 [A0A125RDW2_9SACH] and VPS34 [A0A0X8HTC5_9SACH].
- ATP + 1-phosphatidyl-1D-myo-inositol 3-phosphate (1-18:1, 2-18:1) -> H+ + ADP + 1-phosphatidyl-1D-myo-inositol 3,5-bisphosphate (1-18:1, 2-18:1) in the vacuolar membrane. PI 3-P 5-kinase (1-18:1, 2-18:1), vacuolar membrane (EC 2.7.1.150), encoded by FAB1 [A0A109V082_9SACH].
- H2O + 1-phosphatidyl-1D-myo-inositol 3-phosphate (1-16:0, 2-16:1) -> phosphate + 1-phosphatidyl-1D-myo-inositol (1-16:0, 2-16:1) in the endoplasmic reticulum membrane. PI 3-P phosphatase (1-16:0, 2-16:1), ER membrane (EC 3.1.3.-), encoded by SAC1 [A0A0X8HU88_9SACH].
- H2O + 1-phosphatidyl-1D-myo-inositol 3-phosphate (1-16:1, 2-16:1) -> phosphate + 1-phosphatidyl-1D-myo-inositol (1-16:1, 2-16:1) in the endoplasmic reticulum membrane. PI 3-P phosphatase (1-16:1, 2-16:1), ER membrane (EC 3.1.3.-), encoded by SAC1 [A0A0X8HU88_9SACH].
- H2O + 1-phosphatidyl-1D-myo-inositol 3-phosphate (1-18:0, 2-16:1) -> phosphate + 1-phosphatidyl-1D-myo-inositol (1-18:0, 2-16:1) in the endoplasmic reticulum membrane. PI 3-P phosphatase (1-18:0, 2-16:1), ER membrane (EC 3.1.3.-), encoded by SAC1 [A0A0X8HU88_9SACH].
- H2O + 1-phosphatidyl-1D-myo-inositol 3-phosphate (1-18:1, 2-16:1) -> phosphate + 1-phosphatidyl-1D-myo-inositol (1-18:1, 2-16:1) in the endoplasmic reticulum membrane. PI 3-P phosphatase (1-18:1, 2-16:1), ER membrane (EC 3.1.3.-), encoded by SAC1 [A0A0X8HU88_9SACH].
- H2O + 1-phosphatidyl-1D-myo-inositol 3-phosphate (1-16:0, 2-18:1) -> phosphate + 1-phosphatidyl-1D-myo-inositol (1-16:0, 2-18:1) in the endoplasmic reticulum membrane. PI 3-P phosphatase (1-16:0, 2-18:1), ER membrane (EC 3.1.3.-), encoded by SAC1 [A0A0X8HU88_9SACH].
- H2O + 1-phosphatidyl-1D-myo-inositol 3-phosphate (1-16:1, 2-18:1) -> phosphate + 1-phosphatidyl-1D-myo-inositol (1-16:1, 2-18:1) in the endoplasmic reticulum membrane. PI 3-P phosphatase (1-16:1, 2-18:1), ER membrane (EC 3.1.3.-), encoded by SAC1 [A0A0X8HU88_9SACH].
- H2O + 1-phosphatidyl-1D-myo-inositol 3-phosphate (1-18:0, 2-18:1) -> phosphate + 1-phosphatidyl-1D-myo-inositol (1-18:0, 2-18:1) in the endoplasmic reticulum membrane. PI 3-P phosphatase (1-18:0, 2-18:1), ER membrane (EC 3.1.3.-), encoded by SAC1 [A0A0X8HU88_9SACH].
- H2O + 1-phosphatidyl-1D-myo-inositol 3-phosphate (1-18:1, 2-18:1) -> phosphate + 1-phosphatidyl-1D-myo-inositol (1-18:1, 2-18:1) in the endoplasmic reticulum membrane. PI 3-P phosphatase (1-18:1, 2-18:1), ER membrane (EC 3.1.3.-), encoded by SAC1 [A0A0X8HU88_9SACH].
- H2O + 1-phosphatidyl-1D-myo-inositol 3-phosphate (1-16:0, 2-16:1) -> phosphate + 1-phosphatidyl-1D-myo-inositol (1-16:0, 2-16:1) in the Golgi membrane. PI 3-P phosphatase (1-16:0, 2-16:1), Golgi membrane (EC 3.1.3.-), encoded by SAC1 [A0A0X8HU88_9SACH].
- 1-phosphatidyl-1D-myo-inositol (1-16:0, 2-16:1) + ATP -> H+ + ADP + 1-phosphatidyl-1D-myo-inositol 4-phosphate (1-16:0, 2-16:1) in the Golgi membrane. phosphatidylinositol 4-kinase (1-16:0, 2-16:1), Golgi membrane (EC 2.7.1.67), encoded by FRQ1 [A0A120K2N1_9SACH] and PIK1 [A0A120K1N1_9SACH].
- H2O + 1-phosphatidyl-1D-myo-inositol 4-phosphate (1-16:0, 2-16:1) -> phosphate + 1-phosphatidyl-1D-myo-inositol (1-16:0, 2-16:1) in the Golgi membrane. PI 4-P phosphatase (1-16:0, 2-16:1), Golgi membrane (EC 3.1.3.-), encoded by SAC1 [A0A0X8HU88_9SACH].
- H2O + 1-phosphatidyl-1D-myo-inositol 3-phosphate (1-16:1, 2-16:1) -> phosphate + 1-phosphatidyl-1D-myo-inositol (1-16:1, 2-16:1) in the Golgi membrane. PI 3-P phosphatase (1-16:1, 2-16:1), Golgi membrane (EC 3.1.3.-), encoded by SAC1 [A0A0X8HU88_9SACH].
- ATP + 1-phosphatidyl-1D-myo-inositol (1-16:1, 2-16:1) -> H+ + ADP + 1-phosphatidyl-1D-myo-inositol 4-phosphate (1-16:1, 2-16:1) in the Golgi membrane. phosphatidylinositol 4-kinase (1-16:1, 2-16:1), Golgi membrane (EC 2.7.1.67), encoded by FRQ1 [A0A120K2N1_9SACH] and PIK1 [A0A120K1N1_9SACH].
- H2O + 1-phosphatidyl-1D-myo-inositol 4-phosphate (1-16:1, 2-16:1) -> phosphate + 1-phosphatidyl-1D-myo-inositol (1-16:1, 2-16:1) in the Golgi membrane. PI 4-P phosphatase (1-16:1, 2-16:1), Golgi membrane (EC 3.1.3.-), encoded by SAC1 [A0A0X8HU88_9SACH].
- H2O + 1-phosphatidyl-1D-myo-inositol 3-phosphate (1-18:0, 2-16:1) -> phosphate + 1-phosphatidyl-1D-myo-inositol (1-18:0, 2-16:1) in the Golgi membrane. PI 3-P phosphatase (1-18:0, 2-16:1), Golgi membrane (EC 3.1.3.-), encoded by SAC1 [A0A0X8HU88_9SACH].
- ATP + 1-phosphatidyl-1D-myo-inositol (1-18:0, 2-16:1) -> H+ + ADP + 1-phosphatidyl-1D-myo-inositol 4-phosphate (1-18:0, 2-16:1) in the Golgi membrane. phosphatidylinositol 4-kinase (1-18:0, 2-16:1), Golgi membrane (EC 2.7.1.67), encoded by FRQ1 [A0A120K2N1_9SACH] and PIK1 [A0A120K1N1_9SACH].
- H2O + 1-phosphatidyl-1D-myo-inositol 4-phosphate (1-18:0, 2-16:1) -> phosphate + 1-phosphatidyl-1D-myo-inositol (1-18:0, 2-16:1) in the Golgi membrane. PI 4-P phosphatase (1-18:0, 2-16:1), Golgi membrane (EC 3.1.3.-), encoded by SAC1 [A0A0X8HU88_9SACH].
- H2O + 1-phosphatidyl-1D-myo-inositol 3-phosphate (1-18:1, 2-16:1) -> phosphate + 1-phosphatidyl-1D-myo-inositol (1-18:1, 2-16:1) in the Golgi membrane. PI 3-P phosphatase (1-18:1, 2-16:1), Golgi membrane (EC 3.1.3.-), encoded by SAC1 [A0A0X8HU88_9SACH].
- ATP + 1-phosphatidyl-1D-myo-inositol (1-18:1, 2-16:1) -> H+ + ADP + 1-phosphatidyl-1D-myo-inositol 4-phosphate (1-18:1, 2-16:1) in the Golgi membrane. phosphatidylinositol 4-kinase (1-18:1, 2-16:1), Golgi membrane (EC 2.7.1.67), encoded by FRQ1 [A0A120K2N1_9SACH] and PIK1 [A0A120K1N1_9SACH].
- H2O + 1-phosphatidyl-1D-myo-inositol 4-phosphate (1-18:1, 2-16:1) -> phosphate + 1-phosphatidyl-1D-myo-inositol (1-18:1, 2-16:1) in the Golgi membrane. PI 4-P phosphatase (1-18:1, 2-16:1), Golgi membrane (EC 3.1.3.-), encoded by SAC1 [A0A0X8HU88_9SACH].
- H2O + 1-phosphatidyl-1D-myo-inositol 3-phosphate (1-16:0, 2-18:1) -> phosphate + 1-phosphatidyl-1D-myo-inositol (1-16:0, 2-18:1) in the Golgi membrane. PI 3-P phosphatase (1-16:0, 2-18:1), Golgi membrane (EC 3.1.3.-), encoded by SAC1 [A0A0X8HU88_9SACH].
- ATP + 1-phosphatidyl-1D-myo-inositol (1-16:0, 2-18:1) -> H+ + ADP + 1-phosphatidyl-1D-myo-inositol 4-phosphate (1-16:0, 2-18:1) in the Golgi membrane. phosphatidylinositol 4-kinase (1-16:0, 2-18:1), Golgi membrane (EC 2.7.1.67), encoded by FRQ1 [A0A120K2N1_9SACH] and PIK1 [A0A120K1N1_9SACH].
- H2O + 1-phosphatidyl-1D-myo-inositol 4-phosphate (1-16:0, 2-18:1) -> phosphate + 1-phosphatidyl-1D-myo-inositol (1-16:0, 2-18:1) in the Golgi membrane. PI 4-P phosphatase (1-16:0, 2-18:1), Golgi membrane (EC 3.1.3.-), encoded by SAC1 [A0A0X8HU88_9SACH].
- H2O + 1-phosphatidyl-1D-myo-inositol 3-phosphate (1-16:1, 2-18:1) -> phosphate + 1-phosphatidyl-1D-myo-inositol (1-16:1, 2-18:1) in the Golgi membrane. PI 3-P phosphatase (1-16:1, 2-18:1), Golgi membrane (EC 3.1.3.-), encoded by SAC1 [A0A0X8HU88_9SACH].
- ATP + 1-phosphatidyl-1D-myo-inositol (1-16:1, 2-18:1) -> H+ + ADP + 1-phosphatidyl-1D-myo-inositol 4-phosphate (1-16:1, 2-18:1) in the Golgi membrane. phosphatidylinositol 4-kinase (1-16:1, 2-18:1), Golgi membrane (EC 2.7.1.67), encoded by FRQ1 [A0A120K2N1_9SACH] and PIK1 [A0A120K1N1_9SACH].
- H2O + 1-phosphatidyl-1D-myo-inositol 4-phosphate (1-16:1, 2-18:1) -> phosphate + 1-phosphatidyl-1D-myo-inositol (1-16:1, 2-18:1) in the Golgi membrane. PI 4-P phosphatase (1-16:1, 2-18:1), Golgi membrane (EC 3.1.3.-), encoded by SAC1 [A0A0X8HU88_9SACH].
- H2O + 1-phosphatidyl-1D-myo-inositol 3-phosphate (1-18:0, 2-18:1) -> phosphate + 1-phosphatidyl-1D-myo-inositol (1-18:0, 2-18:1) in the Golgi membrane. PI 3-P phosphatase (1-18:0, 2-18:1), Golgi membrane (EC 3.1.3.-), encoded by SAC1 [A0A0X8HU88_9SACH].
- ATP + 1-phosphatidyl-1D-myo-inositol (1-18:0, 2-18:1) -> H+ + ADP + 1-phosphatidyl-1D-myo-inositol 4-phosphate (1-18:0, 2-18:1) in the Golgi membrane. phosphatidylinositol 4-kinase (1-18:0, 2-18:1), Golgi membrane (EC 2.7.1.67), encoded by FRQ1 [A0A120K2N1_9SACH] and PIK1 [A0A120K1N1_9SACH].
- H2O + 1-phosphatidyl-1D-myo-inositol 4-phosphate (1-18:0, 2-18:1) -> phosphate + 1-phosphatidyl-1D-myo-inositol (1-18:0, 2-18:1) in the Golgi membrane. PI 4-P phosphatase (1-18:0, 2-18:1), Golgi membrane (EC 3.1.3.-), encoded by SAC1 [A0A0X8HU88_9SACH].
- H2O + 1-phosphatidyl-1D-myo-inositol 3-phosphate (1-18:1, 2-18:1) -> phosphate + 1-phosphatidyl-1D-myo-inositol (1-18:1, 2-18:1) in the Golgi membrane. PI 3-P phosphatase (1-18:1, 2-18:1), Golgi membrane (EC 3.1.3.-), encoded by SAC1 [A0A0X8HU88_9SACH].
- ATP + 1-phosphatidyl-1D-myo-inositol (1-18:1, 2-18:1) -> H+ + ADP + 1-phosphatidyl-1D-myo-inositol 4-phosphate (1-18:1, 2-18:1) in the Golgi membrane. phosphatidylinositol 4-kinase (1-18:1, 2-18:1), Golgi membrane (EC 2.7.1.67), encoded by FRQ1 [A0A120K2N1_9SACH] and PIK1 [A0A120K1N1_9SACH].
- H2O + 1-phosphatidyl-1D-myo-inositol 4-phosphate (1-18:1, 2-18:1) -> phosphate + 1-phosphatidyl-1D-myo-inositol (1-18:1, 2-18:1) in the Golgi membrane. PI 4-P phosphatase (1-18:1, 2-18:1), Golgi membrane (EC 3.1.3.-), encoded by SAC1 [A0A0X8HU88_9SACH].
- H2O + 1-phosphatidyl-1D-myo-inositol 3,5-bisphosphate (1-16:0, 2-16:1) -> 1-phosphatidyl-1D-myo-inositol 3-phosphate (1-16:0, 2-16:1) + phosphate in the cell envelope. PI 3,5-P2 phosphatase (1-16:0, 2-16:1), cell envelope (EC 3.1.3.-, 3.1.3.36), encoded by AW171_hschr31547 [A0A120K1T0_9SACH] or INP53 [YOR109W].
- H2O + 1-phosphatidyl-1D-myo-inositol 3-phosphate (1-16:0, 2-16:1) -> 1-phosphatidyl-1D-myo-inositol (1-16:0, 2-16:1) + phosphate in the cell envelope. PI 3-P phosphatase (1-16:0, 2-16:1), cell envelope (EC 3.1.3.-, 3.1.3.36), encoded by AW171_hschr31547 [A0A120K1T0_9SACH] or INP53 [YOR109W].
- ATP + 1-phosphatidyl-1D-myo-inositol (1-16:0, 2-16:1) -> H+ + ADP + 1-phosphatidyl-1D-myo-inositol 4-phosphate (1-16:0, 2-16:1) in the cell envelope. phosphatidylinositol 4-kinase (1-16:0, 2-16:1), cell envelope (EC 2.7.1.67), encoded by LSB6 [A0A109UXH5_9SACH] or STT4 [A0A109V099_9SACH].
- ATP + 1-phosphatidyl-1D-myo-inositol 4-phosphate (1-16:0, 2-16:1) -> H+ + ADP + 1-phosphatidyl-1D-myo-inositol 4,5-bisphosphate (1-16:0, 2-16:1) in the cell envelope. PI 4-P 5-kinase (1-16:0, 2-16:1), cell envelope (EC 2.7.1.68), encoded by MSS4 [A0A109UXP8_9SACH].
- 1-phosphatidyl-1D-myo-inositol 4,5-bisphosphate (1-16:0, 2-16:1) + H2O -> 1-phosphatidyl-1D-myo-inositol 4-phosphate (1-16:0, 2-16:1) + phosphate in the cell envelope. PI 4,5-P2 phosphatase (1-16:0, 2-16:1), cell envelope (EC 3.1.3.-, 3.1.3.36), encoded by INP51 [YIL002C] or AW171_hschr31547 [A0A120K1T0_9SACH] or INP53 [YOR109W].
- 1-phosphatidyl-1D-myo-inositol 4-phosphate (1-16:0, 2-16:1) + H2O -> 1-phosphatidyl-1D-myo-inositol (1-16:0, 2-16:1) + phosphate in the cell envelope. PI 4-P phosphatase (1-16:0, 2-16:1), cell envelope (EC 3.1.3.-, 3.1.3.36), encoded by AW171_hschr31547 [A0A120K1T0_9SACH] or INP53 [YOR109W].
- H2O + 1-phosphatidyl-1D-myo-inositol 3,5-bisphosphate (1-16:1, 2-16:1) -> phosphate + 1-phosphatidyl-1D-myo-inositol 3-phosphate (1-16:1, 2-16:1) in the cell envelope. PI 3,5-P2 phosphatase (1-16:1, 2-16:1), cell envelope (EC 3.1.3.-, 3.1.3.36), encoded by AW171_hschr31547 [A0A120K1T0_9SACH] or INP53 [YOR109W].
- H2O + 1-phosphatidyl-1D-myo-inositol 3-phosphate (1-16:1, 2-16:1) -> 1-phosphatidyl-1D-myo-inositol (1-16:1, 2-16:1) + phosphate in the cell envelope. PI 3-P phosphatase (1-16:1, 2-16:1), cell envelope (EC 3.1.3.-, 3.1.3.36), encoded by AW171_hschr31547 [A0A120K1T0_9SACH] or INP53 [YOR109W].
- ATP + 1-phosphatidyl-1D-myo-inositol (1-16:1, 2-16:1) -> H+ + ADP + 1-phosphatidyl-1D-myo-inositol 4-phosphate (1-16:1, 2-16:1) in the cell envelope. phosphatidylinositol 4-kinase (1-16:1, 2-16:1), cell envelope (EC 2.7.1.67), encoded by LSB6 [A0A109UXH5_9SACH] or STT4 [A0A109V099_9SACH].
- ATP + 1-phosphatidyl-1D-myo-inositol 4-phosphate (1-16:1, 2-16:1) -> H+ + ADP + 1-phosphatidyl-1D-myo-inositol 4,5-bisphosphate (1-16:1, 2-16:1) in the cell envelope. PI 4-P 5-kinase (1-16:1, 2-16:1), cell envelope (EC 2.7.1.68), encoded by MSS4 [A0A109UXP8_9SACH].
- 1-phosphatidyl-1D-myo-inositol 4,5-bisphosphate (1-16:1, 2-16:1) + H2O -> 1-phosphatidyl-1D-myo-inositol 4-phosphate (1-16:1, 2-16:1) + phosphate in the cell envelope. PI 4,5-P2 phosphatase (1-16:1, 2-16:1), cell envelope (EC 3.1.3.-, 3.1.3.36), encoded by INP51 [YIL002C] or AW171_hschr31547 [A0A120K1T0_9SACH] or INP53 [YOR109W].
- 1-phosphatidyl-1D-myo-inositol 4-phosphate (1-16:1, 2-16:1) + H2O -> 1-phosphatidyl-1D-myo-inositol (1-16:1, 2-16:1) + phosphate in the cell envelope. PI 4-P phosphatase (1-16:1, 2-16:1), cell envelope (EC 3.1.3.-, 3.1.3.36), encoded by AW171_hschr31547 [A0A120K1T0_9SACH] or INP53 [YOR109W].
- H2O + 1-phosphatidyl-1D-myo-inositol 3,5-bisphosphate (1-18:0, 2-16:1) -> phosphate + 1-phosphatidyl-1D-myo-inositol 3-phosphate (1-18:0, 2-16:1) in the cell envelope. PI 3,5-P2 phosphatase (1-18:0, 2-16:1), cell envelope (EC 3.1.3.-, 3.1.3.36), encoded by AW171_hschr31547 [A0A120K1T0_9SACH] or INP53 [YOR109W].
- H2O + 1-phosphatidyl-1D-myo-inositol 3-phosphate (1-18:0, 2-16:1) -> 1-phosphatidyl-1D-myo-inositol (1-18:0, 2-16:1) + phosphate in the cell envelope. PI 3-P phosphatase (1-18:0, 2-16:1), cell envelope (EC 3.1.3.-, 3.1.3.36), encoded by AW171_hschr31547 [A0A120K1T0_9SACH] or INP53 [YOR109W].
- ATP + 1-phosphatidyl-1D-myo-inositol (1-18:0, 2-16:1) -> H+ + ADP + 1-phosphatidyl-1D-myo-inositol 4-phosphate (1-18:0, 2-16:1) in the cell envelope. phosphatidylinositol 4-kinase (1-18:0, 2-16:1), cell envelope (EC 2.7.1.67), encoded by LSB6 [A0A109UXH5_9SACH] or STT4 [A0A109V099_9SACH].
- ATP + 1-phosphatidyl-1D-myo-inositol 4-phosphate (1-18:0, 2-16:1) -> H+ + ADP + 1-phosphatidyl-1D-myo-inositol 4,5-bisphosphate (1-18:0, 2-16:1) in the cell envelope. PI 4-P 5-kinase (1-18:0, 2-16:1), cell envelope (EC 2.7.1.68), encoded by MSS4 [A0A109UXP8_9SACH].
- 1-phosphatidyl-1D-myo-inositol 4,5-bisphosphate (1-18:0, 2-16:1) + H2O -> 1-phosphatidyl-1D-myo-inositol 4-phosphate (1-18:0, 2-16:1) + phosphate in the cell envelope. PI 4,5-P2 phosphatase (1-18:0, 2-16:1), cell envelope (EC 3.1.3.-, 3.1.3.36), encoded by INP51 [YIL002C] or AW171_hschr31547 [A0A120K1T0_9SACH] or INP53 [YOR109W].
- 1-phosphatidyl-1D-myo-inositol 4-phosphate (1-18:0, 2-16:1) + H2O -> 1-phosphatidyl-1D-myo-inositol (1-18:0, 2-16:1) + phosphate in the cell envelope. PI 4-P phosphatase (1-18:0, 2-16:1), cell envelope (EC 3.1.3.-, 3.1.3.36), encoded by AW171_hschr31547 [A0A120K1T0_9SACH] or INP53 [YOR109W].
- H2O + 1-phosphatidyl-1D-myo-inositol 3,5-bisphosphate (1-18:1, 2-16:1) -> phosphate + 1-phosphatidyl-1D-myo-inositol 3-phosphate (1-18:1, 2-16:1) in the cell envelope. PI 3,5-P2 phosphatase (1-18:1, 2-16:1), cell envelope (EC 3.1.3.-, 3.1.3.36), encoded by AW171_hschr31547 [A0A120K1T0_9SACH] or INP53 [YOR109W].
- H2O + 1-phosphatidyl-1D-myo-inositol 3-phosphate (1-18:1, 2-16:1) -> 1-phosphatidyl-1D-myo-inositol (1-18:1, 2-16:1) + phosphate in the cell envelope. PI 3-P phosphatase (1-18:1, 2-16:1), cell envelope (EC 3.1.3.-, 3.1.3.36), encoded by AW171_hschr31547 [A0A120K1T0_9SACH] or INP53 [YOR109W].
- ATP + 1-phosphatidyl-1D-myo-inositol (1-18:1, 2-16:1) -> H+ + ADP + 1-phosphatidyl-1D-myo-inositol 4-phosphate (1-18:1, 2-16:1) in the cell envelope. phosphatidylinositol 4-kinase (1-18:1, 2-16:1), cell envelope (EC 2.7.1.67), encoded by LSB6 [A0A109UXH5_9SACH] or STT4 [A0A109V099_9SACH].
- ATP + 1-phosphatidyl-1D-myo-inositol 4-phosphate (1-18:1, 2-16:1) -> H+ + ADP + 1-phosphatidyl-1D-myo-inositol 4,5-bisphosphate (1-18:1, 2-16:1) in the cell envelope. PI 4-P 5-kinase (1-18:1, 2-16:1), cell envelope (EC 2.7.1.68), encoded by MSS4 [A0A109UXP8_9SACH].
- 1-phosphatidyl-1D-myo-inositol 4,5-bisphosphate (1-18:1, 2-16:1) + H2O -> 1-phosphatidyl-1D-myo-inositol 4-phosphate (1-18:1, 2-16:1) + phosphate in the cell envelope. PI 4,5-P2 phosphatase (1-18:1, 2-16:1), cell envelope (EC 3.1.3.-, 3.1.3.36), encoded by INP51 [YIL002C] or AW171_hschr31547 [A0A120K1T0_9SACH] or INP53 [YOR109W].
- 1-phosphatidyl-1D-myo-inositol 4-phosphate (1-18:1, 2-16:1) + H2O -> 1-phosphatidyl-1D-myo-inositol (1-18:1, 2-16:1) + phosphate in the cell envelope. PI 4-P phosphatase (1-18:1, 2-16:1), cell envelope (EC 3.1.3.-, 3.1.3.36), encoded by AW171_hschr31547 [A0A120K1T0_9SACH] or INP53 [YOR109W].
- H2O + 1-phosphatidyl-1D-myo-inositol 3,5-bisphosphate (1-16:0, 2-18:1) -> phosphate + 1-phosphatidyl-1D-myo-inositol 3-phosphate (1-16:0, 2-18:1) in the cell envelope. PI 3,5-P2 phosphatase (1-16:0, 2-18:1), cell envelope (EC 3.1.3.-, 3.1.3.36), encoded by AW171_hschr31547 [A0A120K1T0_9SACH] or INP53 [YOR109W].
- H2O + 1-phosphatidyl-1D-myo-inositol 3-phosphate (1-16:0, 2-18:1) -> 1-phosphatidyl-1D-myo-inositol (1-16:0, 2-18:1) + phosphate in the cell envelope. PI 3-P phosphatase (1-16:0, 2-18:1), cell envelope (EC 3.1.3.-, 3.1.3.36), encoded by AW171_hschr31547 [A0A120K1T0_9SACH] or INP53 [YOR109W].
- ATP + 1-phosphatidyl-1D-myo-inositol (1-16:0, 2-18:1) -> H+ + ADP + 1-phosphatidyl-1D-myo-inositol 4-phosphate (1-16:0, 2-18:1) in the cell envelope. phosphatidylinositol 4-kinase (1-16:0, 2-18:1), cell envelope (EC 2.7.1.67), encoded by LSB6 [A0A109UXH5_9SACH] or STT4 [A0A109V099_9SACH].
- ATP + 1-phosphatidyl-1D-myo-inositol 4-phosphate (1-16:0, 2-18:1) -> H+ + ADP + 1-phosphatidyl-1D-myo-inositol 4,5-bisphosphate (1-16:0, 2-18:1) in the cell envelope. PI 4-P 5-kinase (1-16:0, 2-18:1), cell envelope (EC 2.7.1.68), encoded by MSS4 [A0A109UXP8_9SACH].
- 1-phosphatidyl-1D-myo-inositol 4,5-bisphosphate (1-16:0, 2-18:1) + H2O -> 1-phosphatidyl-1D-myo-inositol 4-phosphate (1-16:0, 2-18:1) + phosphate in the cell envelope. PI 4,5-P2 phosphatase (1-16:0, 2-18:1), cell envelope (EC 3.1.3.-, 3.1.3.36), encoded by INP51 [YIL002C] or AW171_hschr31547 [A0A120K1T0_9SACH] or INP53 [YOR109W].
- 1-phosphatidyl-1D-myo-inositol 4-phosphate (1-16:0, 2-18:1) + H2O -> 1-phosphatidyl-1D-myo-inositol (1-16:0, 2-18:1) + phosphate in the cell envelope. PI 4-P phosphatase (1-16:0, 2-18:1), cell envelope (EC 3.1.3.-, 3.1.3.36), encoded by AW171_hschr31547 [A0A120K1T0_9SACH] or INP53 [YOR109W].
- H2O + 1-phosphatidyl-1D-myo-inositol 3,5-bisphosphate (1-16:1, 2-18:1) -> phosphate + 1-phosphatidyl-1D-myo-inositol 3-phosphate (1-16:1, 2-18:1) in the cell envelope. PI 3,5-P2 phosphatase (1-16:1, 2-18:1), cell envelope (EC 3.1.3.-, 3.1.3.36), encoded by AW171_hschr31547 [A0A120K1T0_9SACH] or INP53 [YOR109W].
- H2O + 1-phosphatidyl-1D-myo-inositol 3-phosphate (1-16:1, 2-18:1) -> 1-phosphatidyl-1D-myo-inositol (1-16:1, 2-18:1) + phosphate in the cell envelope. PI 3-P phosphatase (1-16:1, 2-18:1), cell envelope (EC 3.1.3.-, 3.1.3.36), encoded by AW171_hschr31547 [A0A120K1T0_9SACH] or INP53 [YOR109W].
- ATP + 1-phosphatidyl-1D-myo-inositol (1-16:1, 2-18:1) -> H+ + ADP + 1-phosphatidyl-1D-myo-inositol 4-phosphate (1-16:1, 2-18:1) in the cell envelope. phosphatidylinositol 4-kinase (1-16:1, 2-18:1), cell envelope (EC 2.7.1.67), encoded by LSB6 [A0A109UXH5_9SACH] or STT4 [A0A109V099_9SACH].
- ATP + 1-phosphatidyl-1D-myo-inositol 4-phosphate (1-16:1, 2-18:1) -> H+ + ADP + 1-phosphatidyl-1D-myo-inositol 4,5-bisphosphate (1-16:1, 2-18:1) in the cell envelope. PI 4-P 5-kinase (1-16:1, 2-18:1), cell envelope (EC 2.7.1.68), encoded by MSS4 [A0A109UXP8_9SACH].
- 1-phosphatidyl-1D-myo-inositol 4,5-bisphosphate (1-16:1, 2-18:1) + H2O -> 1-phosphatidyl-1D-myo-inositol 4-phosphate (1-16:1, 2-18:1) + phosphate in the cell envelope. PI 4,5-P2 phosphatase (1-16:1, 2-18:1), cell envelope (EC 3.1.3.-, 3.1.3.36), encoded by INP51 [YIL002C] or AW171_hschr31547 [A0A120K1T0_9SACH] or INP53 [YOR109W].
- 1-phosphatidyl-1D-myo-inositol 4-phosphate (1-16:1, 2-18:1) + H2O -> 1-phosphatidyl-1D-myo-inositol (1-16:1, 2-18:1) + phosphate in the cell envelope. PI 4-P phosphatase (1-16:1, 2-18:1), cell envelope (EC 3.1.3.-, 3.1.3.36), encoded by AW171_hschr31547 [A0A120K1T0_9SACH] or INP53 [YOR109W].
- H2O + 1-phosphatidyl-1D-myo-inositol 3,5-bisphosphate (1-18:0, 2-18:1) -> phosphate + 1-phosphatidyl-1D-myo-inositol 3-phosphate (1-18:0, 2-18:1) in the cell envelope. PI 3,5-P2 phosphatase (1-18:0, 2-18:1), cell envelope (EC 3.1.3.-, 3.1.3.36), encoded by AW171_hschr31547 [A0A120K1T0_9SACH] or INP53 [YOR109W].
- H2O + 1-phosphatidyl-1D-myo-inositol 3-phosphate (1-18:0, 2-18:1) -> 1-phosphatidyl-1D-myo-inositol (1-18:0, 2-18:1) + phosphate in the cell envelope. PI 3-P phosphatase (1-18:0, 2-18:1), cell envelope (EC 3.1.3.-, 3.1.3.36), encoded by AW171_hschr31547 [A0A120K1T0_9SACH] or INP53 [YOR109W].
- ATP + 1-phosphatidyl-1D-myo-inositol (1-18:0, 2-18:1) -> H+ + ADP + 1-phosphatidyl-1D-myo-inositol 4-phosphate (1-18:0, 2-18:1) in the cell envelope. phosphatidylinositol 4-kinase (1-18:0, 2-18:1), cell envelope (EC 2.7.1.67), encoded by LSB6 [A0A109UXH5_9SACH] or STT4 [A0A109V099_9SACH].
- ATP + 1-phosphatidyl-1D-myo-inositol 4-phosphate (1-18:0, 2-18:1) -> H+ + ADP + 1-phosphatidyl-1D-myo-inositol 4,5-bisphosphate (1-18:0, 2-18:1) in the cell envelope. PI 4-P 5-kinase (1-18:0, 2-18:1), cell envelope (EC 2.7.1.68), encoded by MSS4 [A0A109UXP8_9SACH].
- 1-phosphatidyl-1D-myo-inositol 4,5-bisphosphate (1-18:0, 2-18:1) + H2O -> 1-phosphatidyl-1D-myo-inositol 4-phosphate (1-18:0, 2-18:1) + phosphate in the cell envelope. PI 4,5-P2 phosphatase (1-18:0, 2-18:1), cell envelope (EC 3.1.3.-, 3.1.3.36), encoded by INP51 [YIL002C] or AW171_hschr31547 [A0A120K1T0_9SACH] or INP53 [YOR109W].